PlantSEED subsystem: Quinol oxidases (mitochondrial)

Organism: Physcomitrium patens. PlantSEED functional roles with their genes and reactions; genes were assigned by protein similarity to curated Arabidopsis enzymes.

Alternative oxidase, ubiquinol oxidase (EC 1.10.3.11)
  genes: Phpat.002G055300.1
  O2 [inside] + 4 H+ [inside] + 2 Ubiquinol-8 [inside] => 2 H2O [inside] + 4 H+ [outside] + 2 Ubiquinone-8 [inside]

Class: Energy